Autophagy - other - Augochlora pura
KEGG pathway apur04136
Organism: Augochlora pura (Eukaryotes > Animals > Insects > Hymenoptera)
Genes are placed on KEGG's reference pathway by orthology. The organism may not use every step.
Only part of this genome's gene assignments is listed here.
Class: Cellular Processes > Transport and catabolism

Interactions and regulation (reference wiring, genes placed by orthology):
  Key: -> activation, -| inhibition, => induced expression, =| repressed expression, --- binding, -+- dissociation, ..> indirect effect, -/- lost interaction, ... state change.
  Tor --- Lst8
  the complex of Tor + Lst8 -| the complex of Atg1 + Atg13 + Atg101 (phosphorylation)
  Atg1 -> Atg13
  Atg13 --- Atg101
  Mts -| the complex of Atg1 + Atg13 + Atg101 (dephosphorylation)
  Pi3k59f -> 1-Phosphatidyl-D-myo-inositol (phosphorylation)
  Atg5 -> Atg8a (indirect effect)
  Atg5 -> Atg3
  Atg3 -> Atg8a
  Atg4b/Atg4a -> Atg8a
  Atg4b/Atg4a -| the complex of Atg8a + Phosphatidylethanolamine

Genes:
  Pi3k59f (144478326): phosphatidylinositol 3-kinase [K00914; EC 2.7.1.137]
  Mts (144472107): serine/threonine-protein phosphatase 2A catalytic subunit [K04382; EC 3.1.3.16]
  Tor (144475262): serine/threonine-protein kinase mTOR [K07203; EC 2.7.11.1]
  Lst8 (144468443): target of rapamycin complex subunit LST8 [K08266]
  Atg1 (144474103): serine/threonine-protein kinase ULK2 [K08269; EC 2.7.11.1]
  Atg13 (144468405): autophagy-related protein 13 [K08331]
  Atg6 (144469016): beclin [K08334]
  Atg5 (144474624): autophagy-related protein 5 [K08339]
  Atg8a (144469438): GABA(A) receptor-associated protein [K08341]
  Atg4b (144474961): cysteine protease ATG4 [K08342; EC 3.4.22.-]
  Atg4a (144475875): cysteine protease ATG4 [K08342; EC 3.4.22.-]
  Atg3 (144472879): ubiquitin-like-conjugating enzyme ATG3 [K08343]
  Atg2 (144468835): autophagy-related protein 2 [K17906]
  Atg9 (144472882): autophagy-related protein 9 [K17907]
  Atg18a (144470121): autophagy-related protein 18 [K17908]
  Atg101 (144471246): autophagy-related protein 101 [K19730]
